Pantothenate and CoA biosynthesis in Desulfobulbus propionicus DSM 2032
Subsystem of KBase model GCF_000186885.1, a genome-scale metabolic model of Desulfobulbus propionicus DSM 2032. It holds 11 reactions and 10 genes.
The model file names no subsystems; reactions are grouped by the subsystem or pathway that their identifiers have in BiGG, VMH, KEGG or MetaCyc, so a group may be only a fragment of its pathway.

reaction | equation | compartment | EC | gene rule | PMID
rxn12510_c0: ATP:pantothenate 4'-phosphotransferase | ATP + PAN ⇌ ADP + H+ + 4-phosphopantothenate | cytosol | 2.7.1.33 | DESPR_RS07535 | -
rxn09177_c0: (R)-4'-Phosphopantothenate:L-cysteine ligase | CTP + L-Cysteine + 4-phosphopantothenate → PPi + CMP + 2 H+ + (R)-4'-Phosphopantothenoyl-L-cysteine | cytosol | 6.3.2.5 | DESPR_RS10930 | -
rxn02341_c0: N-[(R)-4'-Phosphopantothenoyl]-L-cysteine carboxy-lyase | H+ + (R)-4'-Phosphopantothenoyl-L-cysteine → CO2 + Phosphopantetheine | cytosol | 4.1.1.36 | DESPR_RS10930 | -
rxn02175_c0: ATP:pantetheine-4'-phosphate adenylyltransferase | ATP + Phosphopantetheine ⇌ PPi + Dephospho-CoA | cytosol | 2.7.7.3 | DESPR_RS12725 and DESPR_RS10565 | -
rxn00100_c0: ATP:dephospho-CoA 3'-phosphotransferase | ATP + Dephospho-CoA → ADP + CoA + H+ | cytosol | 2.7.1.24 | DESPR_RS12410 | -
rxn12512_c0: (R)-4'-Phosphopantothenate:L-cysteine ligase | ATP + L-Cysteine + 4-phosphopantothenate → PPi + AMP + 2 H+ + (R)-4'-Phosphopantothenoyl-L-cysteine | cytosol | 6.3.2.5, 6.3.2.51 | DESPR_RS10930 | -
rxn01790_c0: (R)-Pantoate:NADP+ 2-oxidoreductase | NADP + Pantoate ⇌ NADPH + H+ + 2-Dehydropantoate | cytosol | 1.1.1.169 | DESPR_RS16455 or (DESPR_RS15995 and DESPR_RS16780) | -
rxn00912_c0: 5,10-Methylenetetrahydrofolate:3-methyl-2-oxobutanoate hydroxymethyltransferase | H2O + 3-Methyl-2-oxobutanoate + 5-10-Methylenetetrahydrofolate ⇌ Tetrahydrofolate + 2-Dehydropantoate | cytosol | 2.1.2.11 | DESPR_RS15990 | -
rxn02186_c0: 2,3-Dihydroxy-3-methylbutanoate:NADP+ oxidoreductase (isomerizing) | NADPH + H+ + ALCTT ⇌ NADP + 2,3-Dihydroxy-isovalerate | cytosol | 1.1.1.86 | DESPR_RS16455 | -
rxn00898_c0: 2,3-Dihydroxy-3-methylbutanoate hydro-lyase | 2,3-Dihydroxy-isovalerate → H2O + 3-Methyl-2-oxobutanoate | cytosol | 4.2.1.9 | DESPR_RS00195 | -
rxn06023_c0: CoA:apo-[acyl-carrier-protein] pantetheinephosphotransferase | CoA + apo-ACP → Adenosine 3-5-bisphosphate + ACP | cytosol | 2.7.8.-, 2.7.8.7 | - | -